Nucleotide sugar metabolism in Prevotella denticola CRIS 18C A
Subsystem of AGORA2 Prevotella denticola CRIS 18C A, a genome-scale metabolic model of Prevotella denticola CRIS 18C A, version 2.01. It holds 6 reactions and 13 genes.
Reactions are grouped by the subsystem they have in other AGORA2 strains.

1. GTP:alpha-D-glucose-1-phosphate guanylyltransferase
   D-Glucose 1-phosphate + GTP + proton => GDP-glucose + Diphosphate  (cytoplasm)
   Genes: WP_004353460.1 or HMPREF9303_RS06850

2. CDP-3,6-dideoxy-D-glucose 2-epimerase
   CDP-3,6-dideoxy-D-glucose <=> CDP-3,6-dideoxy-D-mannose  (cytoplasm)
   Genes: HMPREF9303_RS06380 or WP_004353394.1

3. Glucose-1-Phosphate Thymidylyltransferase, EC 2.7.7.24
   dTTP + D-Glucose 1-phosphate + proton => dTDP-glucose(2-) + Diphosphate  (cytoplasm)
   Genes: HMPREF9303_RS07080 or WP_004353516.1

4. DTDPglucose 4, 6-Dehydratase, EC 4.2.1.46
   dTDP-glucose(2-) => dTDP-4-dehydro-6-deoxy-alpha-D-glucose(2-) + Water  (cytoplasm)
   Genes: HMPREF9303_RS10985 or HMPREF9303_RS02630 or WP_004352099.1 or HMPREF9303_RS04010

5. ADP:D-ribose-5-phosphate adenylyltransferase
   ADP + proton + alpha-D-Ribose 5-phosphate <=> ADPribose + hydrogenphosphate  (cytoplasm)
   Genes: HMPREF9303_RS11525

6. ATP:D-ribose-5-phosphate 1-phosphotransferase
   ATP + alpha-D-Ribose 5-phosphate <=> ADP + proton + D-Ribose 1,5-bisphosphate  (cytoplasm)
   Genes: WP_004353849.1 or HMPREF9303_RS08550